Heme and Siroheme biosynthesis in Populus trichocarpa

Organism: Populus trichocarpa. PlantSEED functional roles with their genes and reactions; genes were assigned by protein similarity to curated Arabidopsis enzymes.

Sirohydrochlorin ferrochelatase (EC 4.99.1.4)
  genes: Potri.001G178800
  2 H+ + Siroheme <=> Sirohydrochlorin + Fe+2
Ferrochelatase, protoheme ferro-lyase (EC 4.99.1.1)
  genes: Potri.004G138400, Potri.006G232100, Potri.T010900, Potri.T010901
  Protoporphyrin + Fe+2 <=> Heme + 2 H+
Heme O synthase, protoheme IX farnesyltransferase (EC 2.5.1.-) COX10-CtaB
  genes: Potri.002G216100
  H2O + Heme + Farnesyldiphosphate <=> PPi + hemeO
Uroporphyrinogen III decarboxylase (EC 4.1.1.37)
  genes: Potri.001G390800, Potri.011G109800, Potri.019G048900
  4 H+ + UroporphyrinogenIII => 4 CO2 + CoproporphyrinogenIII
Coproporphyrinogen III oxidase, aerobic (EC 1.3.3.3)
  genes: Potri.011G023900
  O2 + 2 H+ + CoproporphyrinogenIII => 2 H2O + 2 CO2 + ProtoporphyrinogenIX
Protoporphyrinogen IX oxidase, aerobic, HemY (EC 1.3.3.4)
  genes: Potri.001G333500, Potri.002G186300, Potri.014G111600
  3 O2 + 2 ProtoporphyrinogenIX <=> 6 H2O + 2 Protoporphyrin
Uroporphyrinogen-III methyltransferase (EC 2.1.1.107)
  genes: Potri.001G226900
  S-Adenosyl-L-methionine + Precorrin 1 <=> S-Adenosyl-homocysteine + Precorrin 2
  S-Adenosyl-L-methionine + UroporphyrinogenIII <=> S-Adenosyl-homocysteine + H+ + Precorrin 1

Class: Cofactors

MetaCyc pathways covered: heme b biosynthesis I (aerobic)